NAD(+) biosynthesis in Alkalibacterium olivapovliticus

Class: Cofactor biosynthesis. Proteins placed by automatic annotation (unreviewed entries).

Sub-pathway: nicotinate D-ribonucleotide from nicotinate
Step 1 of 1: nicotinate phosphoribosyltransferase (EC 6.3.4.21). Genes: CLV38_10482 (A0A2T0WA23)
  5-phospho-alpha-D-ribose 1-diphosphate + nicotinate + ATP + H2O = nicotinate beta-D-ribonucleotide + ADP + phosphate + diphosphate [RHEA:36163]

Sub-pathway: deamido-NAD(+) from nicotinate D-ribonucleotide
Step 1 of 1: nicotinate-nucleotide adenylyltransferase (EC 2.7.7.18). Genes: nadD (CLV38_102156, A0A2T0WB81)
  nicotinate beta-D-ribonucleotide + ATP + H(+) = deamido-NAD(+) + diphosphate [RHEA:22860]

Sub-pathway: NAD(+) from deamido-NAD(+) (ammonia route)
Step 1 of 1: NAD(+) synthase (EC 6.3.1.5). Genes: nadE (CLV38_10483, A0A2T0W9V2)
  deamido-NAD(+) + NH4(+) + ATP = AMP + diphosphate + NAD(+) + H(+) [RHEA:21188]
